Sp_147860_royx targets
Spinacia oleracea, PlantRegMap

Method: promoter scan with the factor's binding motif, no further support

Genes with the motif in their promoter (203):
Sp_104480_zfnu, Sp_038690_rweo, Sp_018440_crwt, Sp_140190_feic, Sp_044901z1686, Sp_119351z4532, Sp_058800_keoh, Sp_210431z17045, Sp_168400_uwjq, Sp_211011z17365, Sp_062170_fsce, Sp_209621z16389, Sp_189281z9390, Sp_086530_hkee, Sp_030631z1137, Sp_157540_unnj, Sp_016570_kiny, Sp_177270_djfh, Sp_209811z16581, Sp_208231z13373, Sp_148251z5777, Sp_084900_zizu, Sp_175651z7967, Sp_096930_munp, Sp_000150_xqdo,
Sp_089470_eaxm, Sp_034791z1342, Sp_123310_nyzo, Sp_209241z15979, Sp_088640_inex, Sp_129401z4927, Sp_151320_gtwi, Sp_027400_dkcy, Sp_112170_uidn, Sp_204561z11801, Sp_038250_ifjz, Sp_213241z18110, Sp_153520_ftcz, Sp_058360_fokh, Sp_074670_zpku, Sp_208310_qtwy, Sp_191790_okrm, Sp_199581z10875, Sp_181060_hgjf, Sp_204411z11731, Sp_015990_inss, Sp_186410_xjzn, Sp_206401z12058, Sp_209271z16085, Sp_016650_kqkn,
Sp_097150_jzay, Sp_131991z5034, Sp_194450_xqeq, Sp_107171z3884, Sp_212830_ytuc, Sp_033600_eriy, Sp_183891z8724, Sp_032130_gizq, Sp_071110_unah, Sp_176041z8005, Sp_135440_drry, Sp_208781z15060, Sp_094320_xhhk, Sp_189281z9384, Sp_006751z415, Sp_209031z15609, Sp_208071z12831, Sp_190880_jsrj, Sp_165661z7178, Sp_210351z16994, Sp_116541z4434, Sp_183121z8574, Sp_038311z1456, Sp_190361z9633, Sp_164781z7004,
Sp_018580_huqu, Sp_208890_wyws, Sp_208951z15427, Sp_116230_xspj, Sp_107330_kuud, Sp_089920_nacf, Sp_208521z14234, Sp_111450_unxe, Sp_208011z12500, Sp_201691z11120, Sp_024480_ouwp, Sp_215041z18465, Sp_091440_qknz, Sp_201671z11115, Sp_121540_iitg, Sp_092320_edrw, Sp_104540_msuz, Sp_211851z17730, Sp_078320_oopd, Sp_208151z12964, Sp_208851z15296, Sp_086120_ytdf, Sp_117610_weei, Sp_208420_gqeo, Sp_194011z10048,
Sp_187171z9137, Sp_013091z638, Sp_168450_deic, Sp_142560_cgix, Sp_177630_mjxa, Sp_116541z4440, Sp_208661z14667, Sp_015780_cuwx, Sp_181861z8461, Sp_071370_dqpg, Sp_208131z12919, Sp_209071z15724, Sp_007621z449, Sp_208031z12537, Sp_209551z16292, Sp_002330_wqph, Sp_197200_fddj, Sp_027830_yhmm, Sp_085880_kkih, Sp_044661z1681, Sp_085151z3012, Sp_208231z13418, Sp_208381z13787, Sp_209241z15978, Sp_208231z13411,
Sp_102600_rozo, Sp_037571z1434, Sp_066300_eoqx, Sp_129241z4916, Sp_100820_haof, Sp_079310_kosa, Sp_192431z9801, Sp_213070_hhax, Sp_176220_wonz, Sp_166800_ssoa, Sp_208851z15297, Sp_016240_sttm, Sp_112911z4281, Sp_128380_aadq, Sp_212610_rayf, Sp_065640_xypg, Sp_035160_foea, Sp_208991z15555, Sp_140950_dkde, Sp_186431z9061, Sp_192441z9817, Sp_105030_eiep, Sp_005960_xgfy, Sp_084160_osow, Sp_204380_jzxf,
Sp_066590_xzyy, Sp_122781z4664, Sp_101550_awnk, Sp_202931z11474, Sp_205110_fesc, Sp_197711z10591, Sp_208181z13001, Sp_196420_gwox, Sp_111591z4208, Sp_208141z12949, Sp_193580_meir, Sp_208071z12842, Sp_201520_imgt, Sp_202351z11200, Sp_163160_tqci, Sp_202921z11360, Sp_096890_opdh, Sp_212111z17838, Sp_187961z9236, Sp_171900_hwmm, Sp_157361z6370, Sp_189281z9389, Sp_119041z4522, Sp_208451z14056, Sp_054940_ktxu,
Sp_148140_iayi, Sp_021790_dfgs, Sp_214870_qwyk, Sp_186271z9030, Sp_154841z6163, Sp_208071z12786, Sp_011061z581, Sp_187020_oxmk, Sp_210401z17026, Sp_209271z16090, Sp_208391z13882, Sp_157530_csgi, Sp_112490_axrg, Sp_124220_iqty, Sp_008810_citr, Sp_180901z8395, Sp_189351z9405, Sp_118060_xicc, Sp_208821z15197, Sp_205360_ucyo, Sp_110380_hdex, Sp_208181z13069, Sp_086520_hgsn, Sp_209310_fqke, Sp_120600_qjpz,
Sp_216081z18575, Sp_025990_qfdm, Sp_208591z14563
